FMN biosynthesis in Methanobrevibacter woesei

Class: Cofactor biosynthesis. Proteins placed by automatic annotation (unreviewed entries).

Sub-pathway: FMN from riboflavin (CTP route)
Step 1 of 1: CTP-dependent riboflavin kinase (EC 2.7.1.161). Genes: ribK (MBBWO_15630, A0A2U1S5L9)
  riboflavin + CTP = CDP + FMN + H(+) [RHEA:25021]
